Organism: Triticum aestivum
Source: MapMan bin assignment (PLAZA 5.0)

Genes assigned to this bin (4):
- LOC123043834 (uncharacterized LOC123043834)
- LOC123054423 (uncharacterized LOC123054423)
- LOC123190309 (uncharacterized LOC123190309)
- TraesCS2D03G0268700

MapMan bin: Chromatin organisation > DNA methylation > ROS1-mediated DNA demethylation > ROS1-recruitment complex > transposon-derived factor HDP1
Identifier: 12.5.3.2.4
Parent bin: Chromatin organisation > DNA methylation > ROS1-mediated DNA demethylation > ROS1-recruitment complex
